Organism: Mus musculus (translated from human by orthology)
Evidence: text mining, prediction, high-throughput screens or automatic expansion of pathway diagrams; not curated as such by hand

Text-mined or predicted regulation:
E2f2 (Transcription factor E2F2) induces transcription of [this gene product] [TFactS, DoRothEA confidence D; PMID 16403426]
E2f3 induces transcription of [this gene product] [TFactS, DoRothEA confidence D; PMID 16403426]
E2f4 (Transcription factor E2F4) induces transcription of [this gene product] [TFactS, DoRothEA confidence D; PMID 16403426]
Transcription factors without a cited paper, each regulates transcription of [this gene product]: Cebpa [JASPAR, PAZAR, DoRothEA confidence C]; Ctcf, Egr1, Foxa1, Foxp1, Stat1 [PAZAR, DoRothEA confidence D]

Target: Pole3
Identifier: A0A0R4J091